One subsystem of AGORA2 Bacteroides thetaiotaomicron ERR1022331, a genome-scale metabolic model of Bacteroides thetaiotaomicron ERR1022331, version 2.01: 7 reactions.

reaction | equation | compartment | EC | gene rule | PMID
Chondroitin sulfate lyase ABC, CS_A, periplasmatic | chondroitin sulfate A (GalNAc4S-GlcA) proteoglycan + 2 H2O => 2 Dimer GalNAc4S-GlcA + Not degradable product CSABCPASE_A/B, Gal4S-Gal-Xyl-L-Ser-protein | periplasm | - | - | -
chondro-4-sulfatase, periplasmatic | Dimer GalNAc4S-GlcA + H2O => Dimer GalNAc-GlcA + H+ + sulfate | periplasm | - | - | -
beta-glucuronidase/ chondroitinase, periplasmatic | Dimer GalNAc-GlcA + H2O => N-acetyl-D-galactosamine + D-glucuronate | periplasm | - | - | -
Chondroitin sulfate lyase ABC, CS_B, periplasmatic | chondroitin sulfate B / dermatan sulfate (IdoA2S-GalNAc4S) proteoglycan + 2 H2O => Dimer GalNAc4S-GlcA + Not degradable product CSABCPASE_A/B, Gal4S-Gal-Xyl-L-Ser-protein + Dimer GalNAc4S-IdoA2S | periplasm | - | - | -
chondro-4-sulfatase, periplasmatic | Dimer GalNAc4S-IdoA2S + H2O => Dimer GalNAc-IdoA2S + H+ + sulfate | periplasm | - | - | -
Chondroitin sulfate lyase ABC, CS_C, periplasmatic | chondroitin sulfate C (GalNAc6S-GlcA) proteoglycan + 2 H2O => 2 Dimer GalNAc6S-GlcA + Not degradable product CSABCPASE_C, Gal6S-Gal-Xyl-L-Ser-protein | periplasm | - | - | -
chondro-6-sulfatase, periplasmatic | Dimer GalNAc6S-GlcA + H2O => Dimer GalNAc-GlcA + H+ + sulfate | periplasm | - | - | -

Subsystem: Chondroitin sulfate degradation